Tetrahydrofolate biosynthesis in Bernardetia litoralis DSM 6794

Class: Cofactor biosynthesis. Proteins placed by automatic annotation (unreviewed entries).

Sub-pathway: 2-amino-4-hydroxy-6-hydroxymethyl-7,8-dihydropteridine diphosphate from 7,8-dihydroneopterin triphosphate
Step 3 of 4: dihydroneopterin aldolase (EC 4.1.2.25). Genes: Fleli_3296 (I4ANU0)
  7,8-dihydroneopterin = 6-hydroxymethyl-7,8-dihydropterin + glycolaldehyde [RHEA:10540]

Sub-pathway: 5,6,7,8-tetrahydrofolate from 7,8-dihydrofolate
Step 1 of 1: dihydrofolate reductase (EC 1.5.1.3). Genes: Fleli_3421 (I4AP56)
  (6S)-5,6,7,8-tetrahydrofolate + NADP(+) = 7,8-dihydrofolate + NADPH + H(+) [RHEA:15009]

Not placed at a step:
Other members. Genes: Fleli_3332 (I4ANX6)
